Clusters of the STRING functional association network
Organism: Malus domestica

Mixed, incl. LEAF RUST 10 DISEASE-RESISTANCE LOCUS RECEPTOR-LIKE PROTEIN KINASE-like 1.1/1.2/1.3/1.4/1.5, and Heat shock transcription factor family: DVH24_013374, DVH24_030920, DVH24_007337, DVH24_012833, DVH24_029959, DVH24_012547, DVH24_040530, DVH24_041658, DVH24_027042, DVH24_000311, DVH24_035329, DVH24_021058, DVH24_020276, DVH24_002892, DVH24_017627, DVH24_022363, DVH24_015412
Mixed, incl. LEAF RUST 10 DISEASE-RESISTANCE LOCUS RECEPTOR-LIKE PROTEIN KINASE-like 1.1/1.2/1.3/1.4/1.5, and Armadillo-like: DVH24_013374, DVH24_030920, DVH24_012833, DVH24_029959, DVH24_012547, DVH24_035329, DVH24_021058, DVH24_020276, DVH24_017627, DVH24_015412
LEAF RUST 10 DISEASE-RESISTANCE LOCUS RECEPTOR-LIKE PROTEIN KINASE-like 1.1/1.2/1.3/1.4/1.5, and Rtf2 RING-finger: DVH24_013374, DVH24_012833, DVH24_029959, DVH24_020276, DVH24_017627
Mixed, incl. Heat shock transcription factor family, and E3 ubiquitin-protein ligase RING1-like: DVH24_007337, DVH24_040530, DVH24_041658, DVH24_027042, DVH24_002892, DVH24_022363
Autophagosome, and Phosphatidylinositol 3-kinase complex, class III, type I: DVH24_006996, DVH24_015449, DVH24_025275, DVH24_019338, DVH24_029982, DVH24_039500, DVH24_039671, DVH24_019341, DVH24_039722, DVH24_002242, DVH24_004372, DVH24_034201, DVH24_041207, DVH24_040860, DVH24_003396, DVH24_017322, DVH24_016997, DVH24_017150, DVH24_016984, DVH24_042147, DVH24_000438, DVH24_037639, DVH24_035539, DVH24_011883, DVH24_013595, DVH24_012001, DVH24_023842, DVH24_024019, DVH24_016221, DVH24_025019, DVH24_008205, DVH24_008645, DVH24_008676, DVH24_024946, DVH24_035953, DVH24_011424, DVH24_021620, DVH24_000744, DVH24_001103, DVH24_001412, DVH24_001487, DVH24_001486, DVH24_004350, DVH24_026693, DVH24_006305, DVH24_005371, DVH24_022320, DVH24_023211, DVH24_025969, DVH24_026358, DVH24_026558, DVH24_005488, DVH24_005486, DVH24_023303, DVH24_036056, DVH24_020014, DVH24_036057
Autophagosome, and Phosphatidylinositol 3-kinase complex, class III, type I: DVH24_006996, DVH24_015449, DVH24_025275, DVH24_019338, DVH24_029982, DVH24_039500, DVH24_039671, DVH24_019341, DVH24_039722, DVH24_002242, DVH24_004372, DVH24_034201, DVH24_041207, DVH24_040860, DVH24_003396, DVH24_017322, DVH24_017150, DVH24_016984, DVH24_042147, DVH24_000438, DVH24_037639, DVH24_035539, DVH24_011883, DVH24_013595, DVH24_012001, DVH24_023842, DVH24_024019, DVH24_016221, DVH24_025019, DVH24_008205, DVH24_008645, DVH24_008676, DVH24_024946, DVH24_035953, DVH24_011424, DVH24_021620, DVH24_000744, DVH24_001103, DVH24_001486, DVH24_004350, DVH24_026693, DVH24_006305, DVH24_005371, DVH24_022320, DVH24_023211, DVH24_026358, DVH24_005488, DVH24_005486, DVH24_023303, DVH24_036056, DVH24_020014, DVH24_036057
Autophagosome assembly, and Autophagosome: DVH24_006996, DVH24_015449, DVH24_025275, DVH24_019338, DVH24_029982, DVH24_039500, DVH24_039671, DVH24_039722, DVH24_002242, DVH24_004372, DVH24_034201, DVH24_040860, DVH24_003396, DVH24_017322, DVH24_042147, DVH24_000438, DVH24_037639, DVH24_035539, DVH24_011883, DVH24_013595, DVH24_012001, DVH24_023842, DVH24_024019, DVH24_016221, DVH24_025019, DVH24_008205, DVH24_008645, DVH24_008676, DVH24_024946, DVH24_035953, DVH24_011424, DVH24_021620, DVH24_000744, DVH24_001103, DVH24_001486, DVH24_004350, DVH24_026693, DVH24_006305, DVH24_005371, DVH24_022320, DVH24_023211, DVH24_026358, DVH24_005488, DVH24_005486, DVH24_023303, DVH24_036056, DVH24_020014
Autophagosome assembly, and Autophagy of peroxisome: DVH24_006996, DVH24_015449, DVH24_029982, DVH24_039500, DVH24_039722, DVH24_002242, DVH24_004372, DVH24_034201, DVH24_040860, DVH24_003396, DVH24_042147, DVH24_000438, DVH24_037639, DVH24_011883, DVH24_013595, DVH24_012001, DVH24_023842, DVH24_025019, DVH24_008645, DVH24_021620, DVH24_000744, DVH24_001103, DVH24_026693, DVH24_006305, DVH24_005371, DVH24_022320, DVH24_026358, DVH24_005488, DVH24_005486, DVH24_023303, DVH24_020014
Autophagosome assembly, and AMMECR1 domain: DVH24_006996, DVH24_015449, DVH24_029982, DVH24_039500, DVH24_039722, DVH24_002242, DVH24_004372, DVH24_034201, DVH24_040860, DVH24_000438, DVH24_037639, DVH24_011883, DVH24_013595, DVH24_012001, DVH24_023842, DVH24_025019, DVH24_008645, DVH24_000744, DVH24_001103, DVH24_026693, DVH24_006305, DVH24_022320, DVH24_026358, DVH24_005488, DVH24_005486, DVH24_023303
Phosphatidylinositol 3-kinase complex, class III, type I, and Autophagy protein 16 (ATG16): DVH24_006996, DVH24_015449, DVH24_039722, DVH24_034201, DVH24_040860, DVH24_000438, DVH24_037639, DVH24_011883, DVH24_013595, DVH24_012001, DVH24_008645, DVH24_000744, DVH24_006305, DVH24_005488, DVH24_005486
Phosphatidylinositol 3-kinase complex, class III, type I, and Vesicle fusion: DVH24_034201, DVH24_040860, DVH24_011883, DVH24_013595, DVH24_000744, DVH24_005486
Autophagy protein 16 (ATG16), and Isopeptide bond: DVH24_015449, DVH24_039722, DVH24_000438, DVH24_012001, DVH24_008645
Atg1/ULK1 kinase complex, and Autophagy-related protein 101: DVH24_029982, DVH24_039500, DVH24_002242, DVH24_004372, DVH24_023842, DVH24_025019, DVH24_001103, DVH24_026693, DVH24_022320, DVH24_026358, DVH24_023303
Atg1/ULK1 kinase complex, and Autophagy-related protein 101: DVH24_029982, DVH24_002242, DVH24_025019, DVH24_001103, DVH24_022320, DVH24_026358
Mixed, incl. Atg8 activating enzyme activity, and Next to BRCA1, central domain: DVH24_025275, DVH24_019338, DVH24_039671, DVH24_017322, DVH24_035539, DVH24_024019, DVH24_016221, DVH24_008676, DVH24_024946, DVH24_035953, DVH24_011424, DVH24_001486, DVH24_004350, DVH24_023211, DVH24_036056
Atg8 activating enzyme activity, and Next to BRCA1, central domain: DVH24_025275, DVH24_039671, DVH24_017322, DVH24_035539, DVH24_016221, DVH24_008676, DVH24_035953, DVH24_011424, DVH24_001486, DVH24_023211
Next to BRCA1, central domain, and Atg8 activating enzyme activity: DVH24_025275, DVH24_039671, DVH24_008676, DVH24_011424, DVH24_001486
Ubiquitin-like autophagy protein Apg12 , and MFS/sugar transport protein: DVH24_031122, DVH24_028174, DVH24_007151, DVH24_040724, DVH24_004130
PHR1-like, and Tryptophan/tyrosine permease family: DVH24_028426, DVH24_027294, DVH24_027296, DVH24_021959, DVH24_010942
Protein-heme linkage, and Acetamidase/Formamidase: DVH24_030149, DVH24_003473, DVH24_041940, DVH24_011124, DVH24_038178, DVH24_026207
Mixed, incl. Ribosome localization, and PA2G4 family: DVH24_016441, DVH24_029177, DVH24_036209, DVH24_035001, DVH24_004681, DVH24_003611, EIF6, DVH24_021915, DVH24_013833, DVH24_030521, EIF6-2, DVH24_001465, DVH24_000698, DVH24_003168, DVH24_014794, DVH24_039003, DVH24_025826
Negative regulation of brassinosteroid mediated signaling pathway, and Organic solute transporter Ostalpha: DVH24_009435, DVH24_034672, DVH24_030570, DVH24_011219, DVH24_018233
PDCD5-like, and Rubicon Homology Domain: DVH24_039622, DVH24_036242, DVH24_017442, DVH24_000447, DVH24_008718, DVH24_011332
Mixed, incl. Abscisic acid homeostasis, and Peptidase M18: DVH24_042765, DVH24_042763, DVH24_039769, DVH24_042764, DVH24_035234, DVH24_006899, DVH24_033429, DVH24_033348, DVH24_008537, DVH24_015148, DVH24_006241, DVH24_014519
M42 glutamyl aminopeptidase, and Abscisic acid homeostasis: DVH24_042765, DVH24_039769, DVH24_042764, DVH24_035234, DVH24_033348, DVH24_008537
Translation initiation factor 6, and NMD3 family: EIF6, DVH24_021915, DVH24_030521, EIF6-2, DVH24_000698
TBC/RABGAPs: DVH24_029161, DVH24_039990, DVH24_034198, DVH24_008318, DVH24_024918, DVH24_000758, DVH24_006287, DVH24_022367
Mixed, incl. Phosphoenolpyruvate carboxykinase (ATP), conserved site, and Peptidyl-serine modification: DVH24_027545, DVH24_030761, DVH24_037366, DVH24_037369, DVH24_037457, DVH24_018569, DVH24_007609, DVH24_012069, DVH24_025464, DVH24_029467, DVH24_029855, DVH24_019334, DVH24_029853, DVH24_029852, DVH24_029854, DVH24_039849, DVH24_001916, DVH24_001867, DVH24_040963, DVH24_002182, DVH24_041446, DVH24_005605, DVH24_042060, DVH24_042061, DVH24_028762, DVH24_006067, DVH24_000395, DVH24_037619, DVH24_000176, DVH24_031561, DVH24_031649, DVH24_033612, DVH24_020934, DVH24_011947, DVH24_024454, DVH24_008457, DVH24_008053, DVH24_010574, DVH24_009990, DVH24_010749, DVH24_030566, DVH24_011419, DVH24_001604, DVH24_021493, DVH24_018141, DVH24_018098, DVH24_025712, DVH24_026493, DVH24_026492, DVH24_017987, DVH24_018097
Mixed, incl. Phosphoenolpyruvate carboxykinase (ATP), conserved site, and Peptidyl-serine modification: DVH24_027545, DVH24_030761, DVH24_037366, DVH24_037457, DVH24_018569, DVH24_007609, DVH24_025464, DVH24_029467, DVH24_029855, DVH24_019334, DVH24_029852, DVH24_029854, DVH24_039849, DVH24_001916, DVH24_001867, DVH24_040963, DVH24_002182, DVH24_041446, DVH24_042060, DVH24_042061, DVH24_028762, DVH24_006067, DVH24_000395, DVH24_037619, DVH24_000176, DVH24_031561, DVH24_031649, DVH24_020934, DVH24_011947, DVH24_024454, DVH24_008457, DVH24_008053, DVH24_010574, DVH24_009990, DVH24_010749, DVH24_030566, DVH24_001604, DVH24_021493, DVH24_018141, DVH24_018098, DVH24_025712, DVH24_026493, DVH24_018097
Mixed, incl. Phosphoenolpyruvate carboxykinase (ATP), conserved site, and Histone phosphorylation: DVH24_030761, DVH24_018569, DVH24_025464, DVH24_019334, DVH24_029852, DVH24_001916, DVH24_001867, DVH24_040963, DVH24_002182, DVH24_042060, DVH24_042061, DVH24_028762, DVH24_006067, DVH24_000176, DVH24_011947, DVH24_024454, DVH24_010574, DVH24_009990, DVH24_010749, DVH24_001604, DVH24_025712, DVH24_026493
Mixed, incl. Phosphoenolpyruvate carboxykinase (ATP), conserved site, and Histone phosphorylation: DVH24_030761, DVH24_018569, DVH24_025464, DVH24_019334, DVH24_029852, DVH24_001867, DVH24_002182, DVH24_042060, DVH24_042061, DVH24_028762, DVH24_006067, DVH24_011947, DVH24_024454, DVH24_010574, DVH24_010749, DVH24_001604, DVH24_025712
Mixed, incl. Multicellular organism growth, and Tryptophan/tyrosine permease family: DVH24_027545, DVH24_037366, DVH24_037457, DVH24_007609, DVH24_029467, DVH24_029854, DVH24_039849, DVH24_041446, DVH24_000395, DVH24_031561, DVH24_031649, DVH24_020934, DVH24_008457, DVH24_030566, DVH24_021493, DVH24_018141, DVH24_018098, DVH24_018097
Mixed, incl. Multicellular organism growth, and Tryptophan/tyrosine permease family: DVH24_027545, DVH24_037366, DVH24_037457, DVH24_029467, DVH24_039849, DVH24_000395, DVH24_031561, DVH24_031649, DVH24_020934, DVH24_008457, DVH24_018141, DVH24_018098, DVH24_018097
Multicellular organism growth, and Peptidyl-serine modification: DVH24_037457, DVH24_029467, DVH24_039849, DVH24_000395, DVH24_031561, DVH24_020934, DVH24_008457, DVH24_018141
Tryptophan/tyrosine permease family, and Peptidyl-serine modification: DVH24_027545, DVH24_037366, DVH24_031649, DVH24_018098, DVH24_018097
Mixed, incl. MEMO1 family, and Biosynthesis of maresins: DVH24_037369, DVH24_012069, DVH24_029853, DVH24_005605, DVH24_026492
Phosphoenolpyruvate carboxykinase, N-terminal, and Receptor-like protein kinase FERONIA-like: DVH24_028461, DVH24_016654, DVH24_016539, DVH24_016537, DVH24_032039, DVH24_014531
Mixed, incl. Uncharacterized protein At4g38062-like, and Carnosine N-methyltransferase: DVH24_027950, DVH24_028432, DVH24_007673, DVH24_021268, DVH24_021269, DVH24_016347, DVH24_021267, DVH24_019834, DVH24_004764, DVH24_009240, DVH24_002476, DVH24_005566, DVH24_021952, DVH24_032078, DVH24_032559, DVH24_033153, DVH24_020747, DVH24_038197
Mixed, incl. Ubiquitin-protein ligase E3A/B/C-like, and Cellular response to hexose stimulus: DVH24_028432, DVH24_019834, DVH24_004764, DVH24_009240, DVH24_002476, DVH24_005566, DVH24_021952, DVH24_032078, DVH24_020747, DVH24_038197
Mixed, incl. Cellular response to hexose stimulus, and Cleavage site for pathogenic type III effector avirulence factor Avr: DVH24_028432, DVH24_009240, DVH24_032078, DVH24_020747, DVH24_038197
